# Pentose phosphate pathway - Proteus terrae subsp. cibarius
KEGG pathway pcib00030
Organism: Proteus terrae subsp. cibarius (Prokaryotes > Bacteria > Enterobacteria > Proteus)
The steps and any description are KEGG's general ones. This genome's genes are matched to them by orthology.
Class: Metabolism > Carbohydrate metabolism

[Pentose phosphate pathway (Pentose phosphate cycle) (module M00004, complete in this genome)]
Step 1: beta-D-Glucose 6-phosphate => D-Glucono-1,5-lactone 6-phosphate. beta-D-Glucose 6-phosphate + NADP+ <=> D-Glucono-1,5-lactone 6-phosphate + NADPH + H+ (R02736, EC 1.1.1.363, 1.1.1.49). Catalysed by glucose-6-phosphate 1-dehydrogenase: zwf (F9282_10020). Alternatively: beta-D-Glucose 6-phosphate + NAD+ <=> D-Glucono-1,5-lactone 6-phosphate + NADH + H+ (R10907, EC 1.1.1.363). Catalysed by glucose-6-phosphate 1-dehydrogenase: zwf.
Step 2: D-Glucono-1,5-lactone 6-phosphate => 6-Phospho-D-gluconate. D-Glucono-1,5-lactone 6-phosphate + H2O <=> 6-Phospho-D-gluconate (R02035, EC 3.1.1.31). Catalysed by 6-phosphogluconolactonase: F9282_05200.
Step 3: 6-Phospho-D-gluconate => D-Ribulose 5-phosphate. 6-Phospho-D-gluconate + NADP+ <=> D-Ribulose 5-phosphate + CO2 + NADPH + H+ (R01528, EC 1.1.1.44). Catalysed by 6-phosphogluconate dehydrogenase: gndA (F9282_05490). Alternatively: 6-Phospho-D-gluconate + NAD+ <=> D-Ribulose 5-phosphate + CO2 + NADH + H+ (R10221, EC 1.1.1.343). Catalysed by 6-phosphogluconate dehydrogenase: gndA.
Step 4: D-Ribulose 5-phosphate <=> D-Xylulose 5-phosphate (R01529, EC 5.1.3.1). Catalysed by ribulose-phosphate 3-epimerase: F9282_19265.
Step 5: From the product of step 3: D-Ribulose 5-phosphate <=> D-Ribose 5-phosphate. D-Ribose 5-phosphate <=> D-Ribulose 5-phosphate (R01056, EC 5.3.1.6). Catalysed by ribose 5-phosphate isomerase A: rpiA (F9282_13665); ribose 5-phosphate isomerase B: F9282_16870.
Step 6: D-Ribose 5-phosphate + D-Xylulose 5-phosphate <=> Sedoheptulose 7-phosphate + D-Glyceraldehyde 3-phosphate. Sedoheptulose 7-phosphate + D-Glyceraldehyde 3-phosphate <=> D-Ribose 5-phosphate + D-Xylulose 5-phosphate (R01641, EC 2.2.1.1). Catalysed by transketolase: tkt (F9282_03895).
Step 7: Sedoheptulose 7-phosphate + D-Glyceraldehyde 3-phosphate <=> D-Erythrose 4-phosphate + D-Fructose 6-phosphate (R08575, EC 2.2.1.2). Catalysed by transaldolase: tal (F9282_02855).
Step 8: D-Erythrose 4-phosphate + D-Xylulose 5-phosphate <=> D-Fructose 6-phosphate + D-Glyceraldehyde 3-phosphate. D-Fructose 6-phosphate + D-Glyceraldehyde 3-phosphate <=> D-Erythrose 4-phosphate + D-Xylulose 5-phosphate (R01067, EC 2.2.1.1). Catalysed by transketolase: tkt.
Step 9: D-Fructose 6-phosphate <=> alpha-D-Glucose 6-phosphate. alpha-D-Glucose 6-phosphate <=> D-Fructose 6-phosphate (R13199, EC 5.3.1.9). Catalysed by glucose-6-phosphate isomerase: F9282_17910.
Step 10: alpha-D-Glucose 6-phosphate <=> beta-D-Glucose 6-phosphate (R02739, EC 5.3.1.9). Catalysed by glucose-6-phosphate isomerase: F9282_17910.

[Entner-Doudoroff pathway, glucose-6P => glyceraldehyde-3P + pyruvate (module M00008, complete in this genome)]
Step 1: beta-D-Glucose 6-phosphate => D-Glucono-1,5-lactone 6-phosphate. Reaction R02736 (zwf), as in step 1 of module M00004.
Step 2: D-Glucono-1,5-lactone 6-phosphate => 6-Phospho-D-gluconate. Reaction R02035 (F9282_05200), as in step 2 of module M00004.
Step 3: 6-Phospho-D-gluconate => 2-Dehydro-3-deoxy-6-phospho-D-gluconate. 6-Phospho-D-gluconate <=> 2-Dehydro-3-deoxy-6-phospho-D-gluconate + H2O (R02036, EC 4.2.1.12). Catalysed by phosphogluconate dehydratase: F9282_17940.
Step 4: 2-Dehydro-3-deoxy-6-phospho-D-gluconate <=> D-Glyceraldehyde 3-phosphate + Pyruvate (R05605, EC 4.1.2.14). Catalysed by 2-dehydro-3-deoxyphosphogluconate aldolase / (4S)-4-hydroxy-2-oxoglutarate aldolase: F9282_17945, F9282_14200.

[Formaldehyde assimilation, ribulose monophosphate pathway (module M00345, partly present)]
Step 1: D-Ribulose 5-phosphate + Formaldehyde <=> D-arabino-Hex-3-ulose 6-phosphate. Reaction R05338. No gene is listed for this step.
Step 2: D-arabino-Hex-3-ulose 6-phosphate <=> D-Fructose 6-phosphate. Reaction R05339. No gene is listed for this step.
Step 3: D-Fructose 6-phosphate => D-Fructose 1,6-bisphosphate. ATP + D-Fructose 6-phosphate <=> ADP + D-Fructose 1,6-bisphosphate (R00756, EC 2.7.1.11). Catalysed by 6-phosphofructokinase 1: pfkA (F9282_00355).
Step 4: D-Fructose 1,6-bisphosphate <=> D-Glyceraldehyde 3-phosphate. D-Fructose 1,6-bisphosphate <=> Glycerone phosphate + D-Glyceraldehyde 3-phosphate (R01068, EC 4.1.2.13). Catalysed by fructose-bisphosphate aldolase, class II: fbaA (F9282_03910); fructose-bisphosphate aldolase, class I: fbaB (F9282_11490).

[Further reactions]
- D-Ribose 5-phosphate <=> 5-Phospho-alpha-D-ribose 1-diphosphate. ATP + D-Ribose 5-phosphate <=> AMP + 5-Phospho-alpha-D-ribose 1-diphosphate (R01049, EC 2.7.6.1). Catalysed by ribose-phosphate pyrophosphokinase: F9282_10240.
- 2-Dehydro-3-deoxy-D-gluconate => 2-Dehydro-3-deoxy-6-phospho-D-gluconate. ATP + 2-Dehydro-3-deoxy-D-gluconate <=> ADP + 2-Dehydro-3-deoxy-6-phospho-D-gluconate (R01541, EC 2.7.1.45). Catalysed by 2-dehydro-3-deoxygluconokinase: F9282_14195.
- D-Fructose 1,6-bisphosphate => D-Fructose 6-phosphate. D-Fructose 1,6-bisphosphate + H2O <=> D-Fructose 6-phosphate + Orthophosphate (R00762, EC 3.1.3.11). Catalysed by fructose-1,6-bisphosphatase II: glpX (F9282_10915); fructose-1,6-bisphosphatase I: F9282_01345.
- alpha-D-Glucose 6-phosphate <=> beta-D-Fructose 6-phosphate (R02740, EC 5.3.1.9). Catalysed by glucose-6-phosphate isomerase: F9282_17910.
- D-Gluconic acid => 6-Phospho-D-gluconate. ATP + D-Gluconic acid <=> ADP + 6-Phospho-D-gluconate (R01737, EC 2.7.1.12). Catalysed by gluconokinase: gntK (F9282_17185).
- D-Gluconic acid <=> 2-Keto-D-gluconic acid. D-Gluconic acid + NADP+ <=> 2-Keto-D-gluconic acid + NADPH + H+ (R01739, EC 1.1.1.215). Catalysed by glyoxylate/hydroxypyruvate/2-ketogluconate reductase: ghrB (F9282_13450).
- D-Ribose <=> D-Ribose 5-phosphate. ATP + D-Ribose <=> ADP + D-Ribose 5-phosphate (R01051, EC 2.7.1.15). Catalysed by ribokinase: rbsK (F9282_01730), rbsK (F9282_19345), rbsK (F9282_03210), F9282_10935, F9282_09580, F9282_06415.
- alpha-D-Ribose 1-phosphate <=> D-Ribose 5-phosphate (R01057, EC 5.4.2.2, 5.4.2.7). Catalysed by phosphoglucomutase: F9282_04925; phosphopentomutase: deoB (F9282_16035).
- 2-Deoxy-D-ribose 1-phosphate <=> 2-Deoxy-D-ribose 5-phosphate (R02749, EC 5.4.2.7). Catalysed by phosphopentomutase: deoB.
- 2-Deoxy-D-ribose 5-phosphate <=> D-Glyceraldehyde 3-phosphate. 2-Deoxy-D-ribose 5-phosphate <=> D-Glyceraldehyde 3-phosphate + Acetaldehyde (R01066, EC 4.1.2.4). Catalysed by deoxyribose-phosphate aldolase: F9282_01725, deoC (F9282_16045).
- Deoxyribose <=> 2-Deoxy-D-ribose 5-phosphate. 2-Deoxy-D-ribose 5-phosphate + ADP <=> Deoxyribose + ATP (R02750, EC 2.7.1.15, 2.7.1.229). Catalysed by ribokinase: rbsK, F9282_10935, F9282_09580, F9282_06415.

[Modules complete in this genome]
- Pentose phosphate pathway (Pentose phosphate cycle) (M00004)
- PRPP biosynthesis, ribose-5P => PRPP (M00005)
- Pentose phosphate pathway, oxidative phase, glucose-6P => ribulose-5P (M00006)
- Pentose phosphate pathway, non-oxidative phase, fructose-6P => ribose-5P (M00007)
- Entner-Doudoroff pathway, glucose-6P => glyceraldehyde-3P + pyruvate (M00008)
